A KEGG organism pathway
Organism: Amygdalobacter nucleatus (Prokaryotes > Bacteria > Clostridia > Amygdalobacter)
Projected from a reference pathway through KEGG orthologs, so not all of it need apply to this organism.

[Genes]
* PYS63_05330: 16S ribosomal RNA [K01977]
* PYS63_06475: 16S ribosomal RNA [K01977]
* PYS63_05320: 23S ribosomal RNA [K01980]
* PYS63_06465: 23S ribosomal RNA [K01980]
* rrf (PYS63_05315): 5S ribosomal RNA [K01985]
* rrf (PYS63_06460): 5S ribosomal RNA [K01985]
* PYS63_03170: bifunctional 4-hydroxy-3-methylbut-2-enyl diphosphate reductase/30S ribosomal protein S1 [K02945]
* rpsB (PYS63_03895): 30S ribosomal protein S2 [K02967]
* rpsC (PYS63_06800): 30S ribosomal protein S3 [K02982]
* rpsD (PYS63_03330): 30S ribosomal protein S4 [K02986]
* rpsE (PYS63_06745): 30S ribosomal protein S5 [K02988]
* rpsF (PYS63_02985): 30S ribosomal protein S6 [K02990]
* rpsG (PYS63_05285): 30S ribosomal protein S7 [K02992]
* rpsH (PYS63_06760): 30S ribosomal protein S8 [K02994]
* rpsI (PYS63_05820): 30S ribosomal protein S9 [K02996]
* rpsJ (PYS63_06835): 30S ribosomal protein S10 [K02946]
* rpsK (PYS63_06695): 30S ribosomal protein S11 [K02948]
* rpsL (PYS63_05290): 30S ribosomal protein S12 [K02950]
* rpsM (PYS63_06700): 30S ribosomal protein S13 [K02952]
* PYS63_06765: type Z 30S ribosomal protein S14 [K02954]
* rpsO (PYS63_03175): 30S ribosomal protein S15 [K02956]
* rpsP (PYS63_03500): 30S ribosomal protein S16 [K02959]
* rpsQ (PYS63_06785): 30S ribosomal protein S17 [K02961]
* rpsR (PYS63_02995): 30S ribosomal protein S18 [K02963]
* rpsS (PYS63_06810): 30S ribosomal protein S19 [K02965]
* rpsT (PYS63_02800): 30S ribosomal protein S20 [K02968]
* rpsU (PYS63_05205): 30S ribosomal protein S21 [K02970]
* rplA (PYS63_02625): 50S ribosomal protein L1 [K02863]
* rplB (PYS63_06815): 50S ribosomal protein L2 [K02886]
* rplC (PYS63_06830): 50S ribosomal protein L3 [K02906]
* rplD (PYS63_06825): 50S ribosomal protein L4 [K02926]
* rplE (PYS63_06770): 50S ribosomal protein L5 [K02931]
* rplF (PYS63_06755): 50S ribosomal protein L6 [K02933]
* rplI (PYS63_03060): 50S ribosomal protein L9 [K02939]
* rplJ (PYS63_02630): 50S ribosomal protein L10 [K02864]
* rplK (PYS63_02620): 50S ribosomal protein L11 [K02867]
* rplL (PYS63_02635): 50S ribosomal protein L7/L12 [K02935]
* rplM (PYS63_05825): 50S ribosomal protein L13 [K02871]
* rplN (PYS63_06780): 50S ribosomal protein L14 [K02874]
* rplO (PYS63_06735): 50S ribosomal protein L15 [K02876]
* rplP (PYS63_06795): 50S ribosomal protein L16 [K02878]
* PYS63_06685: L17 family ribosomal protein [K02879]
* rplR (PYS63_06750): 50S ribosomal protein L18 [K02881]
* rplS (PYS63_03555): 50S ribosomal protein L19 [K02884]
* rplT (PYS63_04260): 50S ribosomal protein L20 [K02887]
* rplU (PYS63_05920): 50S ribosomal protein L21 [K02888]
* rplV (PYS63_06805): 50S ribosomal protein L22 [K02890]
* rplW (PYS63_06820): 50S ribosomal protein L23 [K02892]
* rplX (PYS63_06775): 50S ribosomal protein L24 [K02895]
* rpmA (PYS63_05910): 50S ribosomal protein L27 [K02899]
* PYS63_04745: L28 family ribosomal protein [K02902]
* rpmC (PYS63_06790): 50S ribosomal protein L29 [K02904]
* rpmD (PYS63_06740): 50S ribosomal protein L30 [K02907]
* rpmE (PYS63_02500): 50S ribosomal protein L31 [K02909]
* rpmF (PYS63_06110): 50S ribosomal protein L32 [K02911]
* rpmG (PYS63_02605): 50S ribosomal protein L33 [K02913]
* rpmH (PYS63_05475): 50S ribosomal protein L34 [K02914]
* rpmI (PYS63_04265): 50S ribosomal protein L35 [K02916]
* rpmJ (PYS63_06705): 50S ribosomal protein L36 [K02919]

The pathway described above: Ribosome - Amygdalobacter nucleatus
KEGG pathway anq03010
Class: Genetic Information Processing > Translation
